Phospholipid biosynthesis in Thermocrinis albus DSM 14484

Genome GCF_000025605.1 (Aquificota); 5 of 8 orthologous groups present.

- PlsC, 1-acyl-sn-glycerol-3-phosphate acyltransferase (COG0204; EC 2.3.1.51): THAL_RS01820 (WP_012991408.1, 828 aa), THAL_RS04925 (WP_245522255.1, 179 aa)
- CdsA, CDP-diglyceride synthetase (COG0575; EC 2.7.7.41): THAL_RS02850 (WP_012991612.1, 240 aa)
- Cls, Phosphatidylserine/phosphatidylglycerophosphate/cardiolipin synthase (COG1502; EC 2.7.8.8): THAL_RS07855 (WP_012992578.1, 619 aa)
- PgsA, Phosphatidylglycerophosphate synthase (COG0558; EC 2.7.8.5): THAL_RS01385 (WP_012991322.1, 162 aa), THAL_RS03570 (WP_012991748.1, 192 aa), THAL_RS03670 (WP_012991768.1, 191 aa), THAL_RS04550 (WP_012991934.1, 207 aa), THAL_RS08280 (WP_012991562.1, 353 aa)
- PgpA, Phosphatidylglycerophosphatase A (COG1267; EC 3.1.3.27): THAL_RS02600 (WP_012991563.1, 143 aa)
Not found in this genome: PlsB (COG2937), Psd (COG0688), PgpB (COG0671)
